Selenocompound metabolism - Staphylococcus argenteus
KEGG pathway suh00450
Organism: Staphylococcus argenteus (Prokaryotes > Bacteria > Bacilli > Staphylococcus)
The steps and any description are KEGG's general ones. This genome's genes are matched to them by orthology.
Class: Metabolism > Metabolism of other amino acids

Reactions
  L-Selenocysteine => L-Alanine + Hydrogen selenide. L-Selenocysteine + Reduced acceptor <=> Hydrogen selenide + L-Alanine + Acceptor (R03599, EC 4.4.1.16). Catalysed by cysteine desulfurase / selenocysteine lyase: SAMSHR1132_07680.
  L-Selenocysteine => L-Selenocystathionine. O-Phosphorylhomoserine + L-Selenocysteine <=> L-Selenocystathionine + Orthophosphate (R04944, EC 2.5.1.48). Catalysed by cystathionine gamma-synthase: SAMSHR1132_03320.
  L-Selenocystathionine => Selenohomocysteine. L-Selenocystathionine + H2O <=> Selenohomocysteine + Ammonia + Pyruvate (R04941, EC 4.4.1.13). Catalysed by cysteine-S-conjugate beta-lyase: SAMSHR1132_03310.
  Selenohomocysteine => L-Selenomethionine. Selenohomocysteine + 5-Methyltetrahydropteroyltri-L-glutamate <=> L-Selenomethionine + Tetrahydropteroyltri-L-glutamate (R09365, EC 2.1.1.13, 2.1.1.14). Catalysed by 5-methyltetrahydropteroyltriglutamate--homocysteine methyltransferase: SAMSHR1132_03290; methionine synthase / methylenetetrahydrofolate reductase (NADH): SAMSHR1132_03300.
  L-Selenomethionine => Selenomethionyl-tRNA(Met). ATP + L-Selenomethionine + tRNA(Met) <=> AMP + Diphosphate + Selenomethionyl-tRNA(Met) (R04773, EC 6.1.1.10). Catalysed by methionyl-tRNA synthetase: SAMSHR1132_04340.
  L-Selenocysteine => L-Selenocystathionine. O-Succinyl-L-homoserine + L-Selenocysteine <=> L-Selenocystathionine + Succinate (R04946, EC 2.5.1.48). Catalysed by cystathionine gamma-synthase: SAMSHR1132_03320.
  Selenite => Hydrogen selenide. Hydrogen selenide + 3 NADP+ + 3 H2O <=> Selenite + 3 NADPH + 5 H+ (R03596, EC 1.8.1.9). Catalysed by thioredoxin reductase (NADPH): SAMSHR1132_07090.
  Methylselenic acid => Methaneselenol. 2 NADPH + 2 H+ + Methylselenic acid <=> 2 NADP+ + 2 H2O + Methaneselenol (R09372, EC 1.8.1.9). Catalysed by thioredoxin reductase (NADPH): SAMSHR1132_07090.
